Histidine biosynthesis in Candidatus Accumulibacter similis

Genome GCA_013347225.1 (Betaproteobacteria); 10 of 11 orthologous groups present.

- PrsA, Phosphoribosylpyrophosphate synthetase (COG0462; EC 2.7.6.1): HT579_14990 (QKS30115.1, 316 aa)
- HisG, ATP phosphoribosyltransferase (COG0040; EC 2.4.2.17): HT579_04760 (QKS28306.1, 224 aa)
- HisI2, Phosphoribosyl-ATP pyrophosphohydrolase (COG0140; EC 3.6.1.31): HT579_21885 (QKS31343.1, 106 aa)
- HisI1, Phosphoribosyl-AMP cyclohydrolase (COG0139; EC 3.5.4.19): HT579_21880 (QKS31342.1, 134 aa)
- HisA, Phosphoribosylformimino-5-aminoimidazole carboxamide ribonucleotide (ProFAR) isomerase (COG0106; EC 5.3.1.16): HT579_21870 (QKS31340.1, 247 aa)
- HisF, Imidazole glycerol-phosphate, synthase subunit (COG0107; EC 4.3.2.10): HT579_21875 (QKS31341.1, 253 aa)
- HisH, Imidazole glycerol-phosphate synthase, glutamine amidotransferase subunit (COG0118; EC 4.3.2.10): HT579_21865 (QKS31339.1, 219 aa)
- HisB2, Imidazole glycerol-phosphate dehydratase (COG0131; EC 4.2.1.19): HT579_21860 (QKS31338.1, 195 aa)
- HisB1/GmhB, Histidinol phosphatase, HAD superfamily (COG0241; EC 3.1.3.15): HT579_10775 (QKS29349.1, 178 aa)
- HisD, Histidinol dehydrogenase (COG0141; EC 1.1.1.23): HT579_04755 (QKS28305.1, 438 aa)
Not found in this genome: HIS2 (COG1387)
